Organism: Cucumis melo
Source: MuskmelonCyc enzyme list, placed on PMN pathways by enzyme name (computationally predicted pathway/genome database)

Reactions in order:
1. ADP [in] + phosphate [in] + 4 H+ [out] <=> ATP [in] + H2O [in] + 3 H+ [in] (EC 7.1.2.2; location: inner membrane (sensu Gram-negative Bacteria))
   enzyme: ATP synthase, encoded by MELO3C031752.2, MELO3C014920.2, MELO3C025376.2, MELO3C032362.2, MELO3C010469.2, MELO3C017934.2, MELO3C007390.2, MELO3C005329.2, MELO3C012292.2, MELO3C027174.2, MELO3C000196.2, MELO3C027715.2, MELO3C027844.2, MELO3C028204.2, MELO3C013122.2, MELO3C028913.2, MELO3C028915.2, MELO3C023548.2, MELO3C024284.2, MELO3C024297.2, MELO3C015218.2, MELO3C000423.2, MELO3C025005.2, MELO3C019951.2, MELO3C010790.2, MELO3C020639.2, MELO3C005017.2, MELO3C005020.2, MELO3C035312.2, MELO3C035315.2, MELO3C035316.2, MELO3C013037.2, MELO3C026655.2, MELO3C026656.2, MELO3C030625.2, MELO3C026579.2, MELO3C009742.2, MELO3C009336.2, MELO3C002456.2, MELO3C014458.2, MELO3C031090.2, MELO3C002027.2

Genes (42): MELO3C031752.2, MELO3C014920.2, MELO3C025376.2, MELO3C032362.2, MELO3C010469.2, MELO3C017934.2, MELO3C007390.2, MELO3C005329.2, MELO3C012292.2, MELO3C027174.2, MELO3C000196.2, MELO3C027715.2, MELO3C027844.2, MELO3C028204.2, MELO3C013122.2, MELO3C028913.2, MELO3C028915.2, MELO3C023548.2, MELO3C024284.2, MELO3C024297.2, MELO3C015218.2, MELO3C000423.2, MELO3C025005.2, MELO3C019951.2, MELO3C010790.2, MELO3C020639.2, MELO3C005017.2, MELO3C005020.2, MELO3C035312.2, MELO3C035315.2, MELO3C035316.2, MELO3C013037.2, MELO3C026655.2, MELO3C026656.2, MELO3C030625.2, MELO3C026579.2, MELO3C009742.2, MELO3C009336.2, MELO3C002456.2, MELO3C014458.2, MELO3C031090.2, MELO3C002027.2

The pathway described above is: ATP biosynthesis

Identifier: PWY-7980
Pathway class: Generation of Precursor Metabolites and Energy
Linked pathways: ATP -> adenosine deoxyribonucleotides de novo biosynthesis II; ADP -> adenosine ribonucleotides de novo biosynthesis
Evidence in the reference record: experimental
